Pathway: Peptidoglycan biosynthesis - Pseudidiomarina andamanensis
KEGG pathway panm00550
Organism: Pseudidiomarina andamanensis (Prokaryotes > Bacteria > other Gammaproteobacteria > Pseudidiomarina)
Projected from a reference pathway through KEGG orthologs, so not all of it need apply to this organism.
Only part of this genome's gene assignments is listed here.
Class: Metabolism > Glycan biosynthesis and metabolism

Reactions
* UDP-N-acetyl-alpha-D-glucosamine => UDP-N-acetyl-3-(1-carboxyvinyl)-D-glucosamine. Phosphoenolpyruvate + UDP-N-acetyl-alpha-D-glucosamine <=> UDP-N-acetyl-3-(1-carboxyvinyl)-D-glucosamine + Orthophosphate (R00660, EC 2.5.1.7). Catalysed by UDP-N-acetylglucosamine 1-carboxyvinyltransferase: murA (D3795_10565).
* UDP-N-acetylmuramoyl-L-alanine => UDP-N-acetylmuramoyl-L-alanyl-D-glutamate. ATP + UDP-N-acetylmuramoyl-L-alanine + D-Glutamate <=> ADP + Orthophosphate + UDP-N-acetylmuramoyl-L-alanyl-D-glutamate (R02783, EC 6.3.2.9). Catalysed by UDP-N-acetylmuramoylalanine--D-glutamate ligase: D3795_10710.
* UDP-N-acetylmuramoyl-L-alanyl-gamma-D-glutamyl-L-lysine + D-Alanyl-D-alanine => UDPMurNAc(oyl-L-Ala-D-gamma-Glu-L-Lys-D-Ala-D-Ala). ATP + UDP-N-acetylmuramoyl-L-alanyl-gamma-D-glutamyl-L-lysine + D-Alanyl-D-alanine <=> ADP + Orthophosphate + UDPMurNAc(oyl-L-Ala-D-gamma-Glu-L-Lys-D-Ala-D-Ala) (R04573, EC 6.3.2.10). Catalysed by UDP-N-acetylmuramoyl-tripeptide--D-alanyl-D-alanine ligase: murF (D3795_10700).
* UDPMurNAc(oyl-L-Ala-D-gamma-Glu-L-Lys-D-Ala-D-Ala) + di-trans,poly-cis-Undecaprenyl phosphate => MurAc(oyl-L-Ala-D-gamma-Glu-L-Lys-D-Ala-D-Ala)-diphospho-undecaprenol. UDPMurNAc(oyl-L-Ala-D-gamma-Glu-L-Lys-D-Ala-D-Ala) + di-trans,poly-cis-Undecaprenyl phosphate <=> UMP + MurAc(oyl-L-Ala-D-gamma-Glu-L-Lys-D-Ala-D-Ala)-diphospho-undecaprenol (R05629, EC 2.7.8.13). Catalysed by phospho-N-acetylmuramoyl-pentapeptide-transferase: D3795_10705.
* MurAc(oyl-L-Ala-D-gamma-Glu-L-Lys-D-Ala-D-Ala)-diphospho-undecaprenol => Undecaprenyl-diphospho-N-acetylmuramoyl-(N-acetylglucosamine)-L-alanyl-gamma-D-glutamyl-L-lysyl-D-alanyl-D-alanine. MurAc(oyl-L-Ala-D-gamma-Glu-L-Lys-D-Ala-D-Ala)-diphospho-undecaprenol + UDP-N-acetyl-alpha-D-glucosamine <=> Undecaprenyl-diphospho-N-acetylmuramoyl-(N-acetylglucosamine)-L-alanyl-gamma-D-glutamyl-L-lysyl-D-alanyl-D-alanine + UDP (R05662, EC 2.4.1.227). Catalysed by UDP-N-acetylglucosamine--N-acetylmuramyl-(pentapeptide) pyrophosphoryl-undecaprenol N-acetylglucosamine transferase: murG (D3795_10720).
* UDP-N-acetylmuramoyl-L-alanyl-gamma-D-glutamyl-meso-2,6-diaminopimelate + D-Alanyl-D-alanine => UDP-N-acetylmuramoyl-L-alanyl-D-glutamyl-6-carboxy-L-lysyl-D-alanyl-D-alanine. ATP + UDP-N-acetylmuramoyl-L-alanyl-gamma-D-glutamyl-meso-2,6-diaminopimelate + D-Alanyl-D-alanine <=> ADP + Orthophosphate + UDP-N-acetylmuramoyl-L-alanyl-D-glutamyl-6-carboxy-L-lysyl-D-alanyl-D-alanine (R04617, EC 6.3.2.10). Catalysed by UDP-N-acetylmuramoyl-tripeptide--D-alanyl-D-alanine ligase: murF.
* UDP-N-acetylmuramoyl-L-alanyl-D-glutamyl-6-carboxy-L-lysyl-D-alanyl-D-alanine + di-trans,poly-cis-Undecaprenyl phosphate => Undecaprenyl-diphospho-N-acetylmuramoyl-L-alanyl-D-glutamyl-meso-2,6-diaminopimeloyl-D-alanyl-D-alanine. UDP-N-acetylmuramoyl-L-alanyl-D-glutamyl-6-carboxy-L-lysyl-D-alanyl-D-alanine + di-trans,poly-cis-Undecaprenyl phosphate <=> UMP + Undecaprenyl-diphospho-N-acetylmuramoyl-L-alanyl-D-glutamyl-meso-2,6-diaminopimeloyl-D-alanyl-D-alanine (R05630, EC 2.7.8.13). Catalysed by phospho-N-acetylmuramoyl-pentapeptide-transferase: D3795_10705.
* Undecaprenyl-diphospho-N-acetylmuramoyl-L-alanyl-D-glutamyl-meso-2,6-diaminopimeloyl-D-alanyl-D-alanine => Undecaprenyl-diphospho-N-acetylmuramoyl-(N-acetylglucosamine)-L-alanyl-D-glutamyl-meso-2,6-diaminopimeloyl-D-alanyl-D-alanine. Undecaprenyl-diphospho-N-acetylmuramoyl-L-alanyl-D-glutamyl-meso-2,6-diaminopimeloyl-D-alanyl-D-alanine + UDP-N-acetyl-alpha-D-glucosamine <=> Undecaprenyl-diphospho-N-acetylmuramoyl-(N-acetylglucosamine)-L-alanyl-D-glutamyl-meso-2,6-diaminopimeloyl-D-alanyl-D-alanine + UDP (R05032, EC 2.4.1.227). Catalysed by UDP-N-acetylglucosamine--N-acetylmuramyl-(pentapeptide) pyrophosphoryl-undecaprenol N-acetylglucosamine transferase: murG.
* D-Alanine <=> D-Alanyl-D-alanine. ATP + 2 D-Alanine <=> ADP + Orthophosphate + D-Alanyl-D-alanine (R01150, EC 6.3.2.4). Catalysed by D-alanine-D-alanine ligase: D3795_10730.
* trans,trans-Farnesyl diphosphate => di-trans,poly-cis-Undecaprenyl diphosphate. trans,trans-Farnesyl diphosphate + 8 Isopentenyl diphosphate <=> di-trans,poly-cis-Undecaprenyl diphosphate + 8 Diphosphate (R06447, EC 2.5.1.31). Catalysed by undecaprenyl diphosphate synthase: uppS (D3795_02275).

Other genes on the map
* D3795_10690: peptidoglycan glycosyltransferase FtsI [K03587; EC 3.4.16.4]
* ftsW (D3795_10715): peptidoglycan glycosyltransferase [K03588; EC 2.4.99.28]
* mrcB (D3795_06755): penicillin-binding protein 1B [K05365; EC 2.4.99.28, 3.4.16.4]
* mrdA (D3795_01165): penicillin-binding protein 2 [K05515; EC 3.4.16.4]
* rodA (D3795_01160): peptidoglycan glycosyltransferase [K05837; EC 2.4.99.28]
